Lipooligosaccharide biosynthesis in Neisseria arctica

Class: Bacterial outer membrane biogenesis. Proteins placed by automatic annotation (unreviewed entries).

Other members. Genes: PL75_06400 (A0A0J0YRF1)
